Ectoine biosynthesis in Flexivirga oryzae

Class: Amine and polyamine biosynthesis. Proteins placed by automatic annotation (unreviewed entries).

Sub-pathway: L-ectoine from L-aspartate 4-semialdehyde
Step 1 of 3: diaminobutyrate--2-oxoglutarate transaminase (EC 2.6.1.76). Genes: FHU39_001311 (A0A839N1T8)
  L-2,4-diaminobutanoate + 2-oxoglutarate = L-aspartate 4-semialdehyde + L-glutamate [RHEA:11160]
Step 2 of 3: diaminobutyrate acetyltransferase (EC 2.3.1.178). Genes: ectA (FHU39_001312, A0A839N0U4)
  L-2,4-diaminobutanoate + acetyl-CoA = (2S)-4-acetamido-2-aminobutanoate + CoA + H(+) [RHEA:16901]
Step 3 of 3: ectoine synthase (EC 4.2.1.108). Genes: ectC (FHU39_001310, A0A839N6Q4)
  (2S)-4-acetamido-2-aminobutanoate = L-ectoine + H2O [RHEA:17281]
